Organism: Thermobifida cellulosilytica TB100. Proteins placed by automatic annotation (unreviewed entries).

Sub-pathway: AMP from IMP
Step 1 of 2: adenylosuccinate synthase (EC 6.3.4.4). Genes: purA (AC529_03210, A0A147KLQ3)
  IMP + L-aspartate + GTP = N(6)-(1,2-dicarboxyethyl)-AMP + GDP + phosphate + 2 H(+) [RHEA:15753]
Step 2 of 2: adenylosuccinate lyase (EC 4.3.2.2). Genes: AC529_03200 (A0A147KLN5)
  (2S)-2-[5-amino-1-(5-phospho-beta-D-ribosyl)imidazole-4-carboxamido]succinate = 5-amino-1-(5-phospho-beta-D-ribosyl)imidazole-4-carboxamide + fumarate [RHEA:23920]
  N(6)-(1,2-dicarboxyethyl)-AMP = fumarate + AMP [RHEA:16853]

Pathway: AMP biosynthesis via de novo pathway (purine metabolism) in Thermobifida cellulosilytica TB100.
